Siroheme biosynthesis in Chytriomyces confervae

Class: Porphyrin-containing compound metabolism. Proteins placed by automatic annotation (unreviewed entries).

Sub-pathway: sirohydrochlorin from precorrin-2
Step 1 of 1: precorrin-2 dehydrogenase (EC 1.3.1.76). Genes: CcCBS67573_g03293 (A0A507FGP3), CcCBS67573_g02585 (A0A507FIK8)
  precorrin-2 + NAD(+) = sirohydrochlorin + NADH + 2 H(+) [RHEA:15613]
